# Ppp2r3b
Organism: Rattus norvegicus (translated from human by orthology)
Evidence: text mining, prediction, high-throughput screens or automatic expansion of pathway diagrams; not curated as such by hand
Identifier: B1WBU2

Text-mined or predicted regulation:
- Transcription factors without a cited paper, each regulates transcription of Ppp2r3b: E2f4 [PAZAR, DoRothEA confidence D]; Nrf1 [ENCODE-proximal]